# Nutrient uptake > sulfur assimilation > sulfate assimilation > Fd-dependent sulfite reductase (SIR)

Organism: Fragaria vesca
Source: MapMan bin assignment (PLAZA 5.0)

Genes assigned to this bin (1):
- FvH4_3g28720

Identifier: 25.2.1.4
Parent bin: Nutrient uptake > sulfur assimilation > sulfate assimilation
